Pathway: Nucleotide excision repair - Defluviitoga tunisiensis
KEGG pathway dtn03420
Organism: Defluviitoga tunisiensis (Prokaryotes > Bacteria > Thermotogota > Defluviitoga)
Genes are placed on KEGG's reference pathway by orthology. The organism may not use every step.
Class: Genetic Information Processing > Replication and repair

## Genes
* DTL3_1595: DEAD/DEAH box helicase domain-containing protein [K03723; EC 5.6.2.4]
* uvrA (DTL3_0058): UvrABC system protein A [K03701]
* uvrB (DTL3_1545): UvrABC system protein B [K03702]
* uvrC (DTL3_1229): UvrABC system protein C [K03703]
* DTL3_0151: UvrD/REP helicase [K03657; EC 5.6.2.4]
* DTL3_0065: DNA polymerase I [K02335; EC 2.7.7.7]
* ligA (DTL3_1755): DNA ligase [K01972; EC 6.5.1.2]
